Histidine metabolism in Exiguobacterium sp. (strain ATCC BAA-1283 / AT1b)
Subsystem of Path2Models BMID000000141857, a genome-scale metabolic model of Exiguobacterium sp. (strain ATCC BAA-1283 / AT1b). It holds 12 reactions and 26 genes.
The model assigns no subsystems; reactions are grouped by the KEGG pathway of their KEGG reaction, so a group may be only a fragment of its pathway. Arrows are two-way because the pipeline did not curate directions.

reaction | equation | compartment | EC | gene rule | PMID
MNXR3522_i: N-Methylhistamine:oxygen oxidoreductase (deaminating) (copper-containing) | H2O + N(tele)-methylhistaminium + dioxygen <-> NH4(+) + hydrogen peroxide + 1-methylimidazole-4-acetaldehyde | intracellular | 1.4.3.4 | EAT1b_2144 | -
MNXR55088_i: 1-(5-phospho-D-ribosyl)-ATP:diphosphate phospho-alpha-D-ribosyl-transferase | ATP + 5-phosphoribosyl diphosphate <-> diphosphate(3-) + 1-(5-phospho-D-ribosyl)-ATP | intracellular | 2.4.2.17 | EAT1b_0081 or EAT1b_0082 or MetaCyc_GI4R_82_MONOMER | -
MNXR4426_i: Phosphoribosyl-ATP pyrophosphohydrolase | H(+) + diphosphate(3-) + 1-(5-phosphoribosyl)-5'-AMP <-> 1-(5-phospho-D-ribosyl)-ATP + H2O | intracellular | 3.6.1.31 | EAT1b_0090 or MetaCyc_GI4R_90_MONOMER | -
MNXR31722_i: 5-Amino-2-oxopentanoate:2-oxoglutarate aminotransferase | 3-(imidazol-4-yl)-2-oxopropyl phosphate(2-) + L-glutamate <-> L-histidinol phosphate(1-) + 2-oxoglutarate | intracellular | 2.6.1.9 | EAT1b_0084 or EAT1b_0093 or MetaCyc_GI4R_84_MONOMER | -
MNXR2969_i: L-Histidinol-phosphate phosphohydrolase | L-histidinol(1+) + phosphate <-> L-histidinol phosphate(1-) + H2O | intracellular | 3.1.3.15 | EAT1b_0080 or MetaCyc_GI4R_80_MONOMER | -
MNXR3090_i: D-erythro-1-(Imidazol-4-yl)glycerol 3-phosphate hydro-lyase | 3-(imidazol-4-yl)-2-oxopropyl phosphate(2-) + H2O <-> D-erythro-1-(imidazol-4-yl)glycerol 3-phosphate(2-) | intracellular | 4.2.1.19 | EAT1b_0085 or MetaCyc_GI4R_85_MONOMER | -
MNXR31741_i: R04558 | H(+) + D-erythro-1-(imidazol-4-yl)glycerol 3-phosphate(2-) + 5-amino-1-(5-phospho-D-ribosyl)imidazole-4-carboxamide(2-) + L-glutamate <-> 5-[(5-phospho-1-deoxy-D-ribulos-1-ylimino)methylamino]-1-(5-phospho-D-ribosyl)imidazole-4-carboxamide + L-glutamine zwitterion | intracellular | 2.4.2.-, 4.1.3.- | EAT1b_0088 or EAT1b_0086 or MetaCyc_GI4R_86_MONOMER | -
MNXR4439_i: N-(5'-Phospho-D-ribosylformimino)-5-amino-1- (5''-phospho-D-ribosyl)-4-imidazolecarboxamide ketol-isomerase | 1-(5-phospho-D-ribosyl)-5-[(5-phospho-D-ribosylamino)methylideneamino]imidazole-4-carboxamide(4-) <-> 5-[(5-phospho-1-deoxy-D-ribulos-1-ylimino)methylamino]-1-(5-phospho-D-ribosyl)imidazole-4-carboxamide | intracellular | 5.3.1.16 | EAT1b_0087 or MetaCyc_GI4R_87_MONOMER | -
MNXR4424_i: 1-(5-phospho-D-ribosyl)-AMP 1,6-hydrolase | 1-(5-phospho-D-ribosyl)-5-[(5-phospho-D-ribosylamino)methylideneamino]imidazole-4-carboxamide(4-) <-> 1-(5-phosphoribosyl)-5'-AMP + H2O | intracellular | 3.5.4.19 | EAT1b_0089 or MetaCyc_GI4R_89_MONOMER | -
MNXR3098_i: Imidazole acetaldehyde:NAD+ oxidoreductase | 2 H(+) + NADH(2-) + imidazole-4-acetate <-> imidazole-4-acetaldehyde + H2O + NAD(+) | intracellular | 1.2.1.3 | EAT1b_1538 or EAT1b_2338 or EAT1b_2411 or MetaCyc_GI4R_2490_MONOMER | -
MNXR59227_i: L-histidinal:NAD+ oxidoreductase | H2O + L-histidinal + NAD(+) <-> 2 H(+) + NADH(2-) + L-histidine zwitterion | intracellular | 1.1.1.23 | EAT1b_0083 or MetaCyc_GI4R_83_MONOMER | -
MNXR58251_i: L-Histidinol:NAD+ oxidoreductase | H(+) + NADH(2-) + L-histidinal <-> L-histidinol(1+) + NAD(+) | intracellular | 1.1.1.23 | EAT1b_0083 or MetaCyc_GI4R_83_MONOMER | -

Genes: EAT1b_1538, EAT1b_2338, EAT1b_2411, MetaCyc_GI4R_2490_MONOMER, EAT1b_2144, EAT1b_0081, EAT1b_0082, MetaCyc_GI4R_82_MONOMER, EAT1b_0083, MetaCyc_GI4R_83_MONOMER, EAT1b_0080, MetaCyc_GI4R_80_MONOMER, EAT1b_0084, EAT1b_0093, MetaCyc_GI4R_84_MONOMER, EAT1b_0085, MetaCyc_GI4R_85_MONOMER, EAT1b_0087, MetaCyc_GI4R_87_MONOMER, EAT1b_0089, MetaCyc_GI4R_89_MONOMER, EAT1b_0090, MetaCyc_GI4R_90_MONOMER, EAT1b_0088, EAT1b_0086, MetaCyc_GI4R_86_MONOMER